16S rRNA modification in Allobranchiibius GilTou73

Genome GCF_021391335.1 (Actinomycetota); 11 of 16 orthologous groups present.

- RsmA, 16S rRNA A1518 and A1519 N6-dimethyltransferase RsmA/KsgA/DIM1 (COG0030; EC 2.1.1.182): LVQ62_RS00170 (WP_233763491.1, 286 aa)
  adenosine(1518)/adenosine(1519) in 16S rRNA + 4 S-adenosyl-L-methionine = N(6)-dimethyladenosine(1518)/N(6)-dimethyladenosine(1519) in 16S rRNA + 4 S-adenosyl-L-homocysteine + 4 H(+)
- RsmB, 16S rRNA C967 or C1407 C5-methylase, RsmB/RsmF family (COG0144; EC 2.1.1.176): LVQ62_RS13500 (WP_233762335.1, 503 aa)
  cytidine(967) in 16S rRNA + S-adenosyl-L-methionine = 5-methylcytidine(967) in 16S rRNA + S-adenosyl-L-homocysteine + H(+)
- RsmC, 16S rRNA G1207 or 23S rRNA G1835 methylase RsmC/RlmG (COG2813; EC 2.1.1.172;EC 2.1.1.174): LVQ62_RS09725 (WP_233761207.1, 208 aa)
  guanosine(1207) in 16S rRNA + S-adenosyl-L-methionine = N(2)-methylguanosine(1207) in 16S rRNA + S-adenosyl-L-homocysteine + H(+); guanosine(1835) in 23S rRNA + S-adenosyl-L-methionine = N(2)-methylguanosine(1835) in 23S rRNA + S-adenosyl-L-homocysteine + H(+)
- RsmD, 16S rRNA G966 N2-methylase RsmD (COG0742; EC 2.1.1.171): LVQ62_RS15750 (WP_233763026.1, 196 aa)
  guanosine(966) in 16S rRNA + S-adenosyl-L-methionine = N(2)-methylguanosine(966) in 16S rRNA + S-adenosyl-L-homocysteine + H(+)
- RsmE, 16S rRNA U1498 N3-methylase RsmE (COG1385; EC 2.1.1.193): LVQ62_RS14760 (WP_233762725.1, 248 aa)
  uridine(1498) in 16S rRNA + S-adenosyl-L-methionine = N(3)-methyluridine(1498) in 16S rRNA + S-adenosyl-L-homocysteine + H(+)
- RsmG, 16S rRNA G527 N7-methylase RsmG (COG0357; EC 2.1.1.170): LVQ62_RS04090 (WP_233765464.1, 249 aa)
  guanosine(527) in 16S rRNA + S-adenosyl-L-methionine = N(7)-methylguanosine(527) in 16S rRNA + S-adenosyl-L-homocysteine
- RmsH, 16S rRNA C1402 N4-methylase RsmH (COG0275; EC 2.1.1.199): LVQ62_RS10130 (WP_233761335.1, 327 aa)
  cytidine(1402) in 16S rRNA + S-adenosyl-L-methionine = N(4)-methylcytidine(1402) in 16S rRNA + S-adenosyl-L-homocysteine + H(+)
- RsmI, 16S rRNA C1402 (ribose-2'-O) methylase RsmI (COG0313; EC 2.1.1.198): LVQ62_RS00185 (WP_233763496.1, 290 aa)
  cytidine(1402) in 16S rRNA + S-adenosyl-L-methionine = 2'-O-methylcytidine(1402) in 16S rRNA + S-adenosyl-L-homocysteine + H(+)
- RimM, 16S rRNA maturation factor RimM (COG0806): LVQ62_RS15385 (WP_233762903.1, 168 aa)
- RsuA, 16S rRNA U516 or 23S rRNA U2605 pseudouridylate synthase RsuA (COG1187; EC 5.4.99.19): LVQ62_RS13085 (WP_233762197.1, 301 aa)
  uridine(516) in 16S rRNA = pseudouridine(516) in 16S rRNA
- YbeY, 16S rRNA maturation RNase YbeY (COG0319): LVQ62_RS14750 (WP_233762721.1, 163 aa)
Not found in this genome: IMP4 (COG2136), Nop10 (COG2260), Tsr3 (COG2042), GAR1 (COG3277), RlmE (COG0293)
